AMP biosynthesis via salvage pathway in Actinopolymorpha rutila

Class: Purine metabolism. Proteins placed by automatic annotation (unreviewed entries).

Sub-pathway: AMP from ADP
Step 1 of 1: adenylate kinase (EC 2.7.4.3). Genes: adk (F4554_004477, A0A852ZR14)
  AMP + ATP = 2 ADP [RHEA:12973]

Sub-pathway: AMP from adenine
Step 1 of 1: adenine phosphoribosyltransferase (EC 2.4.2.7). Genes: apt (F4554_003226, A0A852ZFC2)
  AMP + diphosphate = 5-phospho-alpha-D-ribose 1-diphosphate + adenine [RHEA:16609]
